One subsystem of AGORA2 Eggerthella lenta DSM 11767, a genome-scale metabolic model of Eggerthella lenta DSM 11767, version 2.01: 51 reactions and 60 genes.

- CMP + 2 H+ + Plasmenylethanolamine <=> 1-Alkenyl-2-acylglycerol + CDP-ethanolamine(1-) in the cytosol. R07384, encoded by Eggerthella_lenta_DSM11767.CDS.1220 or Eggerthella_lenta_DSM11767.CDS.1220_CDS.
- N-Acetyl-beta-D-mannosaminyl-1,4-N-acetyl-D- glucosaminyldiphosphoundecaprenol + 45 CDPglycerol <=> 45 CMP + 45 H+ + Prenol-45n teichoic acid in the cytosol. CDP-glycerol polyglycerophosphate glycerophosphotransferase, no gene assigned.
- 45 D-alanine + 45 ATP + Prenol-45n teichoic acid => 45 AMP + 45 H2O + 45 Diphosphate + Prenol-45n teichoic acid-alanine substituted in the cytosol. D-alanine-polyphosphoribitol ligase, encoded by (Eggerthella_lenta_DSM11767.CDS.1427_CDS or Eggerthella_lenta_DSM11767.CDS.1427) and (Eggerthella_lenta_DSM11767.CDS.1430 or Eggerthella_lenta_DSM11767.CDS.1430_CDS) and (Eggerthella_lenta_DSM11767.CDS.1428_CDS or Eggerthella_lenta_DSM11767.CDS.1428) and (Eggerthella_lenta_DSM11767.CDS.1429_CDS or Eggerthella_lenta_DSM11767.CDS.1429).
- Peptidoglycan polymer (n-1 subunits) + Prenol-45n teichoic acid-alanine substituted <=> glycerol teichoic acid (n=45), linked, D-ala substituted + Undecaprenyl phosphate in the cytosol. Teichoic acid D-alanine substituted export, encoded by (Eggerthella_lenta_DSM11767.CDS.1058 or Eggerthella_lenta_DSM11767.CDS.1058_CDS) and (Eggerthella_lenta_DSM11767.CDS.1051_CDS or Eggerthella_lenta_DSM11767.CDS.1059_CDS or Eggerthella_lenta_DSM11767.CDS.1051 or Eggerthella_lenta_DSM11767.CDS.1059).
- UDP-N-acetyl-alpha-D-glucosamine(2-) + Undecaprenyl phosphate => UMP + Undecaprenyl diphospho N-acetyl-glucosamine in the cytosol. UDP-N-acetylglucosamine:undecaprenylphosphate N-acetylglucosamine -1-phosphate transferase (EC 2.7.8.33), encoded by Eggerthella_lenta_DSM11767.CDS.1056_CDS or Eggerthella_lenta_DSM11767.CDS.1056.
- H2O + 30 UDP-N-acetyl-D-galactosamine(2-) + 30 UDPglucose <=> minor teichoic acid (acetylgalactosamine glucose phosphate, n=30) + 30 UDP + 30 UMP in the cytosol. Minor teichoic acid synthesis (n=30), no gene assigned.
- 45 UDP-N-acetyl-D-galactosamine(2-) + 45 UDP-D-glucuronate <=> 45 H+ + teichuronic acid (GlcA + GalNac, 45 repeating unit) + 45 UDP + 45 UMP in the cytosol. teichuronic acid n=45 unlinked GalNAc-GlcA repeated, encoded by unknown genes and (Eggerthella_lenta_DSM11767.CDS.2702_CDS or Eggerthella_lenta_DSM11767.CDS.2702).
- UDP-N-acetylmuramoyl-L-alanyl-gamma-D-glutamyl-L-lysyl-D-alanyl-D-alanine + Undecaprenyl phosphate => Undecaprenyl-diphospho-N-acetylmuramoyl-L-alanyl-gamma-D-glutamyl-L-lysyl-D-alanyl-D-alanine + UMP in the cytosol. phospho-N-acetylmuramoyl-pentapeptide-transferase (gamma-glutamate) (EC 2.7.8.13), encoded by Eggerthella_lenta_DSM11767.CDS.1220_CDS or Eggerthella_lenta_DSM11767.CDS.1220.
- Undecaprenyl-diphospho-N-acetylmuramoyl-L-alanyl-gamma-D-glutamyl-L-lysyl-D-alanyl-D-alanine + UDP-N-acetyl-alpha-D-glucosamine(2-) => H+ + Undecaprenyl-diphospho-N-acetylmuramoyl-(N-acetylglucosamine)-L-alanyl-gamma-D-glutamyl-L-lysyl-D-alanyl-D-alanine + UDP in the cytosol. UDP-N-acetylglucosamine-N-acetylmuramyl-(pentapeptide)pyrophosphoryl-undecaprenol N-acetylglucosamine transferase (EC 2.4.1.227), encoded by Eggerthella_lenta_DSM11767.CDS.1217 or Eggerthella_lenta_DSM11767.CDS.1217_CDS.
- ATP + Ammonium + Undecaprenyl-diphospho-N-acetylmuramoyl-(N-acetylglucosamine)-L-alanyl-gamma-D-glutamyl-L-lysyl-D-alanyl-D-alanine => ADP + H+ + phosphate + Undecaprenyl-diphospho-N-acetylmuramoyl-(N-acetylglucosamine)-L-alanyl-D-isoglutaminyl-L-lysyl-D-alanyl-D-alanine in the cytosol. glutamine synthetase (uaaGgla) (EC 6.3.1.2), encoded by Eggerthella_lenta_DSM11767.CDS.1104_CDS or Eggerthella_lenta_DSM11767.CDS.1104.
- Undecaprenyl phosphate + UDP-N-acetylmuramoyl-L-alanyl-D-glutamyl-meso-2,6-diaminopimeloyl-D-alanyl-D-alanine => Undecaprenyl-diphospho-N-acetylmuramoyl-L-alanyl-D-glutamyl-meso-2,6-diaminopimeloyl-D-alanyl-D-alanine + UMP in the cytosol. phospho-N-acetylmuramoyl-pentapeptide-transferase (meso-2,6-diaminopimelate) (EC 2.7.8.13), encoded by Eggerthella_lenta_DSM11767.CDS.1220_CDS or Eggerthella_lenta_DSM11767.CDS.1220.
- UDP-N-acetyl-alpha-D-glucosamine(2-) + Undecaprenyl-diphospho-N-acetylmuramoyl-L-alanyl-D-glutamyl-meso-2,6-diaminopimeloyl-D-alanyl-D-alanine => H+ + Undecaprenyl-diphospho-N-acetylmuramoyl-(N-acetylglucosamine)-L-ala-D-glu-meso-2,6-diaminopimeloyl-D-ala-D-ala + UDP in the cytosol. UDP-N-acetylglucosamine-N-acetylmuramyl-(pentapeptide)pyrophosphoryl-undecaprenol N-acetylglucosamine transferase (EC 2.4.1.227), encoded by Eggerthella_lenta_DSM11767.CDS.1217 or Eggerthella_lenta_DSM11767.CDS.1217_CDS.
- ATP + Ammonium + Undecaprenyl-diphospho-N-acetylmuramoyl-(N-acetylglucosamine)-L-ala-D-glu-meso-2,6-diaminopimeloyl-D-ala-D-ala => ADP + H+ + phosphate + Undecaprenyl-diphospho-N-acetylmuramoyl-(N-acetylglucosamine)-L-alanyl-D-glutaminyl-meso-2,6-diaminopimeloyl-D-alanyl-D-alanine in the cytosol. glutamine synthetase (uaagmda) (EC 6.3.1.2), encoded by Eggerthella_lenta_DSM11767.CDS.1104_CDS or Eggerthella_lenta_DSM11767.CDS.1104.
- Peptidoglycan polymer (n-1 subunits) + H+ + Undecaprenyl-diphospho-N-acetylmuramoyl-(N-acetylglucosamine)-L-ala-D-glu-meso-2,6-diaminopimeloyl-D-ala-D-ala => Peptidoglycan polymer (n subunits) + CO2 + Undecaprenyl diphosphate in the cytosol. Peptidoglycan subunit synthesis, encoded by Eggerthella_lenta_DSM11767.CDS.2291 or Eggerthella_lenta_DSM11767.CDS.846 or Eggerthella_lenta_DSM11767.CDS.3269 or Eggerthella_lenta_DSM11767.CDS.3269_CDS or Eggerthella_lenta_DSM11767.CDS.846_CDS or Eggerthella_lenta_DSM11767.CDS.2291_CDS.
- H2O + Undecaprenyl diphosphate => H+ + phosphate + Undecaprenyl phosphate in the cytosol. undecaprenyl-diphosphatase (EC 3.6.1.27), encoded by Eggerthella_lenta_DSM11767.CDS.580_CDS or Eggerthella_lenta_DSM11767.CDS.580.
- Peptidoglycan polymer (n-1 subunits) + Prenol-45n teichoic acid-glucose substituted <=> glycerol teichoic acid (n=45), linked, glucose substituted + Undecaprenyl phosphate in the cytosol. Teichoic acid glucose substituted export, encoded by (Eggerthella_lenta_DSM11767.CDS.1051_CDS or Eggerthella_lenta_DSM11767.CDS.1059_CDS or Eggerthella_lenta_DSM11767.CDS.1051 or Eggerthella_lenta_DSM11767.CDS.1059) and (Eggerthella_lenta_DSM11767.CDS.1058_CDS or Eggerthella_lenta_DSM11767.CDS.1058).
- Peptidoglycan polymer (n-1 subunits) + Prenol-45n teichoic acid <=> glycerol teichoic acid (n=45), linked, unsubstituted + Undecaprenyl phosphate in the cytosol. Teichoic acid unsubstituted export, encoded by (Eggerthella_lenta_DSM11767.CDS.1051 or Eggerthella_lenta_DSM11767.CDS.1059 or Eggerthella_lenta_DSM11767.CDS.1051_CDS or Eggerthella_lenta_DSM11767.CDS.1059_CDS) and (Eggerthella_lenta_DSM11767.CDS.1058_CDS or Eggerthella_lenta_DSM11767.CDS.1058).
- Prenol-45n teichoic acid + 45 UDPglucose <=> 45 H+ + Prenol-45n teichoic acid-glucose substituted + 45 UDP in the cytosol. Polyglycerol-phosphate alpha-glucosyltransferase, no gene assigned.
- Ethanolamine => Acetaldehyde + Ammonium in the cytosol. Ethanolamine ammonia-lyase (EC 4.3.1.7), encoded by Eggerthella_lenta_DSM11767.CDS.1914_CDS or Eggerthella_lenta_DSM11767.CDS.1914.
- Acetyl-CoA + D-Glucosamine 1-phosphate => N-Acetyl-D-glucosamine 1-phosphate + CoA + H+ in the cytosol. glucosamine-1-phosphate N-acetyltransferase (EC 2.3.1.157), encoded by (Eggerthella_lenta_DSM11767.CDS.1844_CDS or Eggerthella_lenta_DSM11767.CDS.1844) and (Eggerthella_lenta_DSM11767.CDS.1844_CDS or Eggerthella_lenta_DSM11767.CDS.1844).
- ATP + Ammonium + Undecaprenyl-diphospho-N-acetylmuramoyl-(N-acetylglucosamine)-L-alanyl-D-glutamyl-L-lysyl-D-alanyl-D-alanine => ADP + H+ + phosphate + Undecaprenyl-diphospho-N-acetylmuramoyl-(N-acetylglucosamine)-L-alanyl-D-glutaminyl-L-lysyl-D-alanyl-D-alanine in the cytosol. glutamine synthetase (uaaAgld) (EC 6.3.1.2), encoded by Eggerthella_lenta_DSM11767.CDS.1104 or Eggerthella_lenta_DSM11767.CDS.1104_CDS.
- Glycerol 3-phosphate + fa6coa,Iso-C16:0 CoA Isohexadecanoyl-CoA <=> 1-hexadecanoyl-sn-glycerol 3-phosphate + CoA in the cytosol. Hexadecanoyl(palmitoyl)-glycerol-3-phosphate O-acyltransferase, encoded by (Eggerthella_lenta_DSM11767.CDS.56_CDS or Eggerthella_lenta_DSM11767.CDS.56) and (Eggerthella_lenta_DSM11767.CDS.27 or Eggerthella_lenta_DSM11767.CDS.27_CDS).
- D-Glucosamine 1-phosphate <=> D-Glucosamine 6-phosphate in the cytosol. phosphoglucosamine mutase (EC 5.4.2.10), encoded by Eggerthella_lenta_DSM11767.CDS.391_CDS or Eggerthella_lenta_DSM11767.CDS.2584_CDS or Eggerthella_lenta_DSM11767.CDS.391 or Eggerthella_lenta_DSM11767.CDS.2584.
- Glycerol 3-phosphate + Stearoyl-CoA (n-C18:0CoA) => 1-octadecanoyl-sn-glycerol 3-phosphate + CoA in the cytosol. Stearoyl-glycerol-3-phosphate O-acyltransferase, encoded by (Eggerthella_lenta_DSM11767.CDS.56 or Eggerthella_lenta_DSM11767.CDS.56_CDS) and (Eggerthella_lenta_DSM11767.CDS.27_CDS or Eggerthella_lenta_DSM11767.CDS.27).
- Glycerol 3-phosphate + Tetradecanoyl-CoA (n-C14:0CoA) <=> 1-tetradecanoyl-sn-glycerol 3-phosphate + CoA in the cytosol. Tetradecanoyl-CoA(myristoyl)-glycerol-3-phosphate O-acyltransferase, encoded by (Eggerthella_lenta_DSM11767.CDS.56_CDS or Eggerthella_lenta_DSM11767.CDS.56) and (Eggerthella_lenta_DSM11767.CDS.27 or Eggerthella_lenta_DSM11767.CDS.27_CDS).
- dTDP-4-dehydro-6-deoxy-alpha-D-glucose(2-) => dTDP-4-dehydro-6-deoxy-L-mannose(2-) in the cytosol. DTDP-4-Dehydrorhamnose 3, 5-Epimerase (EC 5.1.3.13), encoded by Eggerthella_lenta_DSM11767.CDS.1048 or Eggerthella_lenta_DSM11767.CDS.1048_CDS.
- 24 D-alanine + 24 ATP + Myristoyllipoteichoic acid (n=24), linked, unsubstituted => 24 AMP + 24 H2O + Myristoyllipoteichoic acid (n=24), linked, D-alanine substituted + 24 Diphosphate in the cytosol. Myristoyl-lipoteichoic acid synthesis n=24 unlinked D-alanine substituted, encoded by Eggerthella_lenta_DSM11767.CDS.1427 or Eggerthella_lenta_DSM11767.CDS.1427_CDS.
- 24 D-alanine + 24 ATP + Palmitoyllipoteichoic acid (n=24), linked, unsubstituted => 24 AMP + 24 H2O + Palmitoyllipoteichoic acid (n=24), linked, D-alanine substituted + 24 Diphosphate in the cytosol. Palmitoyl-lipoteichoic acid synthesis n=24 unlinked D-alanine substituted, encoded by Eggerthella_lenta_DSM11767.CDS.1427_CDS or Eggerthella_lenta_DSM11767.CDS.1427.
- 24 D-alanine + 24 ATP + Stearoyllipoteichoic acid (n=24), linked, unsubstituted => 24 AMP + 24 H2O + 24 Diphosphate + Stearoyllipoteichoic acid (n=24), linked, D-alanine substituted in the cytosol. Stearoyl-lipoteichoic acid synthesis n=24 unlinked D-alanine substituted, encoded by Eggerthella_lenta_DSM11767.CDS.1427 or Eggerthella_lenta_DSM11767.CDS.1427_CDS.
- Anteisopentadecanoyllipoteichoic acid (n=24), linked, unsubstituted + 24 D-alanine + 24 ATP => Anteisopentadecanoyllipoteichoic acid (n=24), linked, D-alanine substituted + 24 AMP + 24 H2O + 24 Diphosphate in the cytosol. Anteisopentadecanoyl-lipoteichoic acid synthesis n=24 unlinked D-alanine substituted, encoded by Eggerthella_lenta_DSM11767.CDS.1427_CDS or Eggerthella_lenta_DSM11767.CDS.1427.
- Anteisoheptadecanoyllipoteichoic acid (n=24), linked, unsubstituted + 24 D-alanine + 24 ATP => Anteisoheptadecanoyllipoteichoic acid (n=24), linked, D-alanine substituted + 24 AMP + 24 H2O + 24 Diphosphate in the cytosol. Anteisoheptadecanoyl-lipoteichoic acid synthesis n=24 unlinked D-alanine substituted, encoded by Eggerthella_lenta_DSM11767.CDS.1427 or Eggerthella_lenta_DSM11767.CDS.1427_CDS.
- 24 D-alanine + 24 ATP + Isotetradecanoyllipoteichoic acid (n=24), linked, unsubstituted => 24 AMP + 24 H2O + Isotetradecanoyllipoteichoic acid (n=24), linked, D-alanine substituted + 24 Diphosphate in the cytosol. Isotetradecanoyl-lipoteichoic acid synthesis n=24 unlinked D-alanine substituted, encoded by Eggerthella_lenta_DSM11767.CDS.1427 or Eggerthella_lenta_DSM11767.CDS.1427_CDS.
- 24 D-alanine + 24 ATP + Isopentadecanoyllipoteichoic acid (n=24), linked, unsubstituted => 24 AMP + 24 H2O + Isopentadecanoyllipoteichoic acid (n=24), linked, D-alanine substituted + 24 Diphosphate in the cytosol. Isopentadecanoyl-lipoteichoic acid synthesis n=24 unlinked D-alanine substituted, encoded by Eggerthella_lenta_DSM11767.CDS.1427_CDS or Eggerthella_lenta_DSM11767.CDS.1427.
- 24 D-alanine + 24 ATP + Isohexadecanoyllipoteichoic acid (n=24), linked, unsubstituted => 24 AMP + 24 H2O + Isohexadecanoyllipoteichoic acid (n=24), linked, D-alanine substituted + 24 Diphosphate in the cytosol. Isohexadecanoyl-lipoteichoic acid synthesis n=24 unlinked D-alanine substituted, encoded by Eggerthella_lenta_DSM11767.CDS.1427 or Eggerthella_lenta_DSM11767.CDS.1427_CDS.
- 24 D-alanine + 24 ATP + Isoheptadecanoyllipoteichoic acid (n=24), linked, unsubstituted => 24 AMP + 24 H2O + Isoheptadecanoyllipoteichoic acid (n=24), linked, D-alanine substituted + 24 Diphosphate in the cytosol. Isoheptadecanoyl-lipoteichoic acid synthesis n=24 unlinked D-alanine substituted, encoded by Eggerthella_lenta_DSM11767.CDS.1427 or Eggerthella_lenta_DSM11767.CDS.1427_CDS.
- Myristoyllipoteichoic acid (n=24), linked, unsubstituted + 24 UDP-N-acetyl-alpha-D-glucosamine(2-) <=> 24 H+ + Myristoyllipoteichoic acid (n=24), linked, N-acetyl-D-glucosamine + 24 UDP in the cytosol. myristoyl-lipoteichoic acid synthesis (n=24), linked, N-acetylglucosamine substituted (EC 2.7.8.-), encoded by Eggerthella_lenta_DSM11767.CDS.1056_CDS or Eggerthella_lenta_DSM11767.CDS.1056.
- Palmitoyllipoteichoic acid (n=24), linked, unsubstituted + 24 UDP-N-acetyl-alpha-D-glucosamine(2-) <=> 24 H+ + Palmitoyllipoteichoic acid (n=24), linked, N-acetyl-D-glucosamine + 24 UDP in the cytosol. palmitoyl-lipoteichoic acid synthesis (n=24), linked, N-acetylglucosamine substituted (EC 2.7.8.-), encoded by Eggerthella_lenta_DSM11767.CDS.1056_CDS or Eggerthella_lenta_DSM11767.CDS.1056.
- Stearoyllipoteichoic acid (n=24), linked, unsubstituted + 24 UDP-N-acetyl-alpha-D-glucosamine(2-) <=> 24 H+ + Stearoyllipoteichoic acid (n=24), linked, N-acetyl-D-glucosamine + 24 UDP in the cytosol. stearoyl-lipoteichoic acid synthesis (n=24), linked, N-acetylglucosamine substituted (EC 2.7.8.-), encoded by Eggerthella_lenta_DSM11767.CDS.1056 or Eggerthella_lenta_DSM11767.CDS.1056_CDS.
- Anteisopentadecanoyllipoteichoic acid (n=24), linked, unsubstituted + 24 UDP-N-acetyl-alpha-D-glucosamine(2-) <=> Anteisopentadecanoyllipoteichoic acid (n=24), linked, N-acetyl-D-glucosamine + 24 H+ + 24 UDP in the cytosol. anteisopentadecanoyl-lipoteichoic acid synthesis (n=24), linked, N-acetylglucosamine substituted (EC 2.7.8.-), encoded by Eggerthella_lenta_DSM11767.CDS.1056_CDS or Eggerthella_lenta_DSM11767.CDS.1056.
- Anteisoheptadecanoyllipoteichoic acid (n=24), linked, unsubstituted + 24 UDP-N-acetyl-alpha-D-glucosamine(2-) <=> Anteisoheptadecanoyllipoteichoic acid (n=24), linked, N-acetyl-D-glucosamine + 24 H+ + 24 UDP in the cytosol. anteisoheptadecanoyl-lipoteichoic acid synthesis (n=24), linked, N-acetylglucosamine substituted (EC 2.7.8.-), encoded by Eggerthella_lenta_DSM11767.CDS.1056 or Eggerthella_lenta_DSM11767.CDS.1056_CDS.
- Isotetradecanoyllipoteichoic acid (n=24), linked, unsubstituted + 24 UDP-N-acetyl-alpha-D-glucosamine(2-) <=> 24 H+ + Isotetradecanoyllipoteichoic acid (n=24), linked, N-acetyl-D-glucosamine + 24 UDP in the cytosol. isotetradecanoyl-lipoteichoic acid synthesis (n=24), linked, N-acetylglucosamine substituted (EC 2.7.8.-), encoded by Eggerthella_lenta_DSM11767.CDS.1056_CDS or Eggerthella_lenta_DSM11767.CDS.1056.
- Isopentadecanoyllipoteichoic acid (n=24), linked, unsubstituted + 24 UDP-N-acetyl-alpha-D-glucosamine(2-) <=> 24 H+ + Isopentadecanoyllipoteichoic acid (n=24), linked, N-acetyl-D-glucosamine + 24 UDP in the cytosol. isopentadecanoyl-lipoteichoic acid synthesis (n=24), linked, N-acetylglucosamine substituted (EC 2.7.8.-), encoded by Eggerthella_lenta_DSM11767.CDS.1056 or Eggerthella_lenta_DSM11767.CDS.1056_CDS.
- Isohexadecanoyllipoteichoic acid (n=24), linked, unsubstituted + 24 UDP-N-acetyl-alpha-D-glucosamine(2-) <=> 24 H+ + Isohexadecanoyllipoteichoic acid (n=24), linked, N-acetyl-D-glucosamine + 24 UDP in the cytosol. isohexadecanoyl-lipoteichoic acid synthesis (n=24), linked, N-acetylglucosamine substituted (EC 2.7.8.-), encoded by Eggerthella_lenta_DSM11767.CDS.1056_CDS or Eggerthella_lenta_DSM11767.CDS.1056.
- Isoheptadecanoyllipoteichoic acid (n=24), linked, unsubstituted + 24 UDP-N-acetyl-alpha-D-glucosamine(2-) <=> 24 H+ + Isoheptadecanoyllipoteichoic acid (n=24), linked, N-acetyl-D-glucosamine + 24 UDP in the cytosol. isoheptadecanoyl-lipoteichoic acid synthesis (n=24), linked, N-acetylglucosamine substituted (EC 2.7.8.-), encoded by Eggerthella_lenta_DSM11767.CDS.1056_CDS or Eggerthella_lenta_DSM11767.CDS.1056.
- H+ + NADPH + UDP-N-acetyl-3-O-(1-carboxyvinyl)-D-glucosamine => NADP+ + UDP-N-acetylmuramate in the cytosol. UDP-N-acetylenolpyruvoylglucosamine reductase (EC 1.1.1.158), encoded by Eggerthella_lenta_DSM11767.CDS.1215 or Eggerthella_lenta_DSM11767.CDS.1215_CDS or Eggerthella_lenta_DSM11767.CDS.133_CDS or Eggerthella_lenta_DSM11767.CDS.133.
- L-alanine + ATP + UDP-N-acetylmuramate => ADP + H+ + phosphate + UDP-N-acetylmuramoyl-L-alanine in the cytosol. UDP-N-acetylmuramoyl-L-alanine synthetase (EC 6.3.2.8), encoded by Eggerthella_lenta_DSM11767.CDS.1216 or Eggerthella_lenta_DSM11767.CDS.1216_CDS.
- ATP + D-Glutamate + UDP-N-acetylmuramoyl-L-alanine => ADP + H+ + phosphate + UDP-N-acetylmuramoyl-L-alanyl-D-glutamate in the cytosol. UDP-N-acetylmuramoyl-L-alanyl-D-glutamate synthetase (EC 6.3.2.9), encoded by Eggerthella_lenta_DSM11767.CDS.1219 or Eggerthella_lenta_DSM11767.CDS.1219_CDS.
- ATP + L-lysine + UDP-N-acetylmuramoyl-L-alanyl-D-glutamate <=> ADP + H+ + phosphate + UDP-N-acetylmuramoyl-L-alanyl-alpha-D-glutamyl-L-lysine in the cytosol. UDP-N-acetylmuramoyl-L-alanyl-D-glutamate:L-lysine ligase, encoded by Eggerthella_lenta_DSM11767.CDS.2503_CDS or Eggerthella_lenta_DSM11767.CDS.2503.
- meso-2,6-Diaminoheptanedioate + ATP + UDP-N-acetylmuramoyl-L-alanyl-D-glutamate => ADP + H+ + phosphate + UDP-N-acetylmuramoyl-L-alanyl-D-gamma-glutamyl-meso-2,6-diaminopimelate in the cytosol. UDP-N-acetylmuramoyl-L-alanyl-D-glutamyl-meso-2,6-diaminopimelate synthetase (EC 6.3.2.13), encoded by Eggerthella_lenta_DSM11767.CDS.1222 or Eggerthella_lenta_DSM11767.CDS.1222_CDS.
- D-Alanyl-D-alanine + ATP + UDP-N-acetylmuramoyl-L-alanyl-D-gamma-glutamyl-meso-2,6-diaminopimelate => ADP + H+ + phosphate + UDP-N-acetylmuramoyl-L-alanyl-D-glutamyl-meso-2,6-diaminopimeloyl-D-alanyl-D-alanine in the cytosol. UDP-N-acetylmuramoyl-L-alanyl-D-glutamyl-meso-2,6-diaminopimeloyl-D-alanyl-D-alanine synthetase (EC 6.3.2.15), no gene assigned.
- Farnesyl diphosphate + 8 Isopentenyl diphosphate => 8 Diphosphate + Undecaprenyl diphosphate in the cytosol. Undecaprenyl diphosphate synthase (EC 2.5.1.31), encoded by Eggerthella_lenta_DSM11767.CDS.701_CDS or Eggerthella_lenta_DSM11767.CDS.701.

Genes: Eggerthella_lenta_DSM11767.CDS.1056_CDS, Eggerthella_lenta_DSM11767.CDS.1056, Eggerthella_lenta_DSM11767.CDS.1427_CDS, Eggerthella_lenta_DSM11767.CDS.1427, Eggerthella_lenta_DSM11767.CDS.1430, Eggerthella_lenta_DSM11767.CDS.1430_CDS, Eggerthella_lenta_DSM11767.CDS.1428_CDS, Eggerthella_lenta_DSM11767.CDS.1428, Eggerthella_lenta_DSM11767.CDS.1429_CDS, Eggerthella_lenta_DSM11767.CDS.1429, Eggerthella_lenta_DSM11767.CDS.2503_CDS, Eggerthella_lenta_DSM11767.CDS.2503, Eggerthella_lenta_DSM11767.CDS.1220, Eggerthella_lenta_DSM11767.CDS.1220_CDS, Eggerthella_lenta_DSM11767.CDS.1914_CDS, Eggerthella_lenta_DSM11767.CDS.1914, Eggerthella_lenta_DSM11767.CDS.1844_CDS, Eggerthella_lenta_DSM11767.CDS.1844, Eggerthella_lenta_DSM11767.CDS.1104, Eggerthella_lenta_DSM11767.CDS.1104_CDS, Eggerthella_lenta_DSM11767.CDS.56_CDS, Eggerthella_lenta_DSM11767.CDS.56, Eggerthella_lenta_DSM11767.CDS.27, Eggerthella_lenta_DSM11767.CDS.27_CDS, Eggerthella_lenta_DSM11767.CDS.2291, Eggerthella_lenta_DSM11767.CDS.846, Eggerthella_lenta_DSM11767.CDS.3269, Eggerthella_lenta_DSM11767.CDS.3269_CDS, Eggerthella_lenta_DSM11767.CDS.846_CDS, Eggerthella_lenta_DSM11767.CDS.2291_CDS, Eggerthella_lenta_DSM11767.CDS.391_CDS, Eggerthella_lenta_DSM11767.CDS.2584_CDS, Eggerthella_lenta_DSM11767.CDS.391, Eggerthella_lenta_DSM11767.CDS.2584, Eggerthella_lenta_DSM11767.CDS.1048, Eggerthella_lenta_DSM11767.CDS.1048_CDS, Eggerthella_lenta_DSM11767.CDS.1058, Eggerthella_lenta_DSM11767.CDS.1058_CDS, Eggerthella_lenta_DSM11767.CDS.1051_CDS, Eggerthella_lenta_DSM11767.CDS.1059_CDS, Eggerthella_lenta_DSM11767.CDS.1051, Eggerthella_lenta_DSM11767.CDS.1059, Eggerthella_lenta_DSM11767.CDS.2702_CDS, Eggerthella_lenta_DSM11767.CDS.2702, Eggerthella_lenta_DSM11767.CDS.1222, Eggerthella_lenta_DSM11767.CDS.1222_CDS, Eggerthella_lenta_DSM11767.CDS.1217, Eggerthella_lenta_DSM11767.CDS.1217_CDS, Eggerthella_lenta_DSM11767.CDS.1219, Eggerthella_lenta_DSM11767.CDS.1219_CDS, Eggerthella_lenta_DSM11767.CDS.1216, Eggerthella_lenta_DSM11767.CDS.1216_CDS, Eggerthella_lenta_DSM11767.CDS.1215, Eggerthella_lenta_DSM11767.CDS.1215_CDS, Eggerthella_lenta_DSM11767.CDS.133_CDS, Eggerthella_lenta_DSM11767.CDS.133, Eggerthella_lenta_DSM11767.CDS.580_CDS, Eggerthella_lenta_DSM11767.CDS.580, Eggerthella_lenta_DSM11767.CDS.701_CDS, Eggerthella_lenta_DSM11767.CDS.701

Subsystem: Cell wall biosynthesis